Path2Models BMID000000141736: Valine, leucine and isoleucine degradation
Organism: Sclerotinia sclerotiorum (strain ATCC 18683 / 1980 / Ss-1)
33 reactions and 32 genes.
The model assigns no subsystems; reactions are grouped by the KEGG pathway of their KEGG reaction, so a group may be only a fragment of its pathway. Arrows are two-way because the pipeline did not curate directions.

1. succinyl-CoA:acetoacetate CoA-transferase, EC 2.8.3.5
   acetoacetate + succinyl-CoA(5-) <-> acetoacetyl-CoA(4-) + succinate(2-)  (intracellular)
   Genes: SS1G_07467 or SS1G_12031

2. Acetyl-CoA:acetyl-CoA C-acetyltransferase, EC 2.3.1.16, 2.3.1.9
   CoA + acetoacetyl-CoA(4-) <-> 2 acetyl-CoA(4-)  (intracellular)
   Genes: SS1G_02923 or SS1G_12152

3. acetyl-CoA:acetoacetyl-CoA C-acetyltransferase (thioester-hydrolysing, carboxymethyl-forming), EC 2.3.3.10, 4.1.3.5
   H(+) + CoA + (3S)-3-hydroxy-3-methylglutaryl-CoA(5-) <-> acetoacetyl-CoA(4-) + H2O + acetyl-CoA(4-)  (intracellular)
   Genes: SS1G_10644 or SS1G_14433

4. (S)-3-hydroxy-3-methylglutaryl-CoA acetoacetate-lyase (acetyl-CoA-forming), EC 4.1.3.4
   acetoacetate + acetyl-CoA(4-) <-> (3S)-3-hydroxy-3-methylglutaryl-CoA(5-)  (intracellular)
   Genes: SS1G_10681

5. (S)-3-Hydroxy-3-methylglutaryl-CoA hydro-lyase (trans-3-methylglutaconyl-CoA-forming), EC 4.2.1.18
   H2O + 3-methylglutaconyl-CoA <-> (3S)-3-hydroxy-3-methylglutaryl-CoA(5-)  (intracellular)
   Genes: SS1G_11923

6. acetyl-CoA:propanoyl-CoA 2-C-acetyltransferase, EC 2.3.1.16, 2.3.1.9
   CoA + 2-methylacetoacetyl-CoA(4-) <-> acetyl-CoA(4-) + propionyl-CoA(4-)  (intracellular)
   Genes: SS1G_00464 or SS1G_04381

7. (S)-Methylmalonate semialdehyde:NAD+ oxidoreductase (CoA-propanoylating), EC 1.2.1.27
   CoA + NAD(+) + (S)-methylmalonate semialdehyde <-> NADH(2-) + CO(2) + propionyl-CoA(4-)  (intracellular)
   Genes: SS1G_04782

8. R07603, EC 1.2.4.4
   2 H(+) + (S)-3-methyl-2-oxovalerate + Thiamine diphosphate <-> CO(2) + 2-Methyl-1-hydroxybutyl-TPP  (intracellular)
   Genes: SS1G_02218 or SS1G_09548 or SS1G_06688 or SS1G_11008

9. R07604, EC 1.2.4.4
   H(+) + [Dihydrolipoyllysine-residue (2-methylpropanoyl)transferase] S-(2-methylbutanoyl)dihydrolipoyllysine + Thiamine diphosphate <-> 2-Methyl-1-hydroxybutyl-TPP + Enzyme N6-(lipoyl)lysine  (intracellular)
   Genes: SS1G_02218 or SS1G_09548 or SS1G_06688 or SS1G_11008

10. enzyme N6-(dihydrolipoyl)lysine:NAD+ oxidoreductase, EC 1.8.1.4
   H(+) + NADH(2-) + Enzyme N6-(lipoyl)lysine <-> dihydrolipoylprotein + NAD(+)  (intracellular)
   Genes: SS1G_11008 or SS1G_05934 or SS1G_10957 or SS1G_02218 or SS1G_06688 or SS1G_09548 or SS1G_09626 or SS1G_10985 or SS1G_11343 or SS1G_14074

11. (S)-2-methylbutanoyl-CoA:enzyme N6-(dihydrolipoyl)lysine S-(2-methylbutanoyl)transferase, EC 2.3.1.168
   dihydrolipoylprotein + 2-methylbutanoyl-CoA <-> CoA + [Dihydrolipoyllysine-residue (2-methylpropanoyl)transferase] S-(2-methylbutanoyl)dihydrolipoyllysine  (intracellular)
   Genes: SS1G_06688 or SS1G_02218 or SS1G_09548 or SS1G_11008

12. 2-methylpropanoyl-CoA:enzyme N6-(dihydrolipoyl)lysine S-(2-methylpropanoyl)transferase, EC 2.3.1.168
   dihydrolipoylprotein + isobutyryl-CoA <-> CoA + [Dihydrolipoyllysine-residue (2-methylpropanoyl)transferase] S-(2-methylpropanoyl)dihydrolipoyllysine  (intracellular)
   Genes: SS1G_06688

13. R07600, EC 1.2.4.4
   H(+) + [Dihydrolipoyllysine-residue (2-methylpropanoyl)transferase] S-(2-methylpropanoyl)dihydrolipoyllysine + Thiamine diphosphate <-> 2-Methyl-1-hydroxypropyl-TPP + Enzyme N6-(lipoyl)lysine  (intracellular)
   Genes: SS1G_02218 or SS1G_09548

14. R07599, EC 1.2.4.4
   2 H(+) + 3-methyl-2-oxobutanoate + Thiamine diphosphate <-> CO(2) + 2-Methyl-1-hydroxypropyl-TPP  (intracellular)
   Genes: SS1G_02218 or SS1G_09548

15. R07601, EC 1.2.4.4
   2 H(+) + 4-methyl-2-oxopentanoate + Thiamine diphosphate <-> CO(2) + 3-Methyl-1-hydroxybutyl-TPP  (intracellular)
   Genes: SS1G_02218 or SS1G_09548

16. R07602, EC 1.2.4.4
   H(+) + [Dihydrolipoyllysine-residue (2-methylpropanoyl)transferase] S-(3-methylbutanoyl)dihydrolipoyllysine + Thiamine diphosphate <-> 3-Methyl-1-hydroxybutyl-TPP + Enzyme N6-(lipoyl)lysine  (intracellular)
   Genes: SS1G_02218 or SS1G_09548

17. 3-methylbutanoyl-CoA:enzyme N6-(dihydrolipoyl)lysine S-(3-methylbutanoyl)transferase, EC 2.3.1.168
   dihydrolipoylprotein + isovaleryl-CoA <-> CoA + [Dihydrolipoyllysine-residue (2-methylpropanoyl)transferase] S-(3-methylbutanoyl)dihydrolipoyllysine  (intracellular)
   Genes: SS1G_06688

18. 3-Hydroxy-2-methylpropanoate:NAD+ oxidoreductase, EC 1.1.1.31, 1.1.1.35
   3-hydroxy-2-isobutyrate + NAD(+) <-> H(+) + NADH(2-) + (S)-methylmalonate semialdehyde  (intracellular)
   Genes: SS1G_08367 or SS1G_12199

19. L-3-amino-isobutanoate:2-oxoglutarate aminotransferase, EC 2.6.1.22
   2-oxoglutarate + (S)-3-aminoisobutyric acid zwitterion <-> L-glutamate + (S)-methylmalonate semialdehyde  (intracellular)
   Genes: SS1G_07083

20. L-Valine:2-oxoglutarate aminotransferase, EC 2.6.1.42, 2.6.1.6
   3-methyl-2-oxobutanoate + L-glutamate <-> L-valine zwitterion + 2-oxoglutarate  (intracellular)
   Genes: SS1G_06885 or SS1G_10547 or SS1G_12816

21. L-Isoleucine:2-oxoglutarate aminotransferase, EC 2.6.1.42, 2.6.1.67
   2-oxoglutarate + L-isoleucine zwitterion <-> (S)-3-methyl-2-oxovalerate + L-glutamate  (intracellular)
   Genes: SS1G_06885 or SS1G_10547 or SS1G_12816

22. L-Isoleucine:oxygen oxidoreductase (deaminating), EC 1.4.3.2
   H2O + L-isoleucine zwitterion + dioxygen <-> NH4(+) + hydrogen peroxide + (S)-3-methyl-2-oxovalerate  (intracellular)
   Genes: SS1G_06885 or SS1G_10547 or SS1G_12816

23. L-leucine:NAD+ oxidoreductase (deaminating), EC 1.4.1.9
   H(+) + NADH(2-) + NH4(+) + 4-methyl-2-oxopentanoate <-> L-leucine zwitterion + H2O + NAD(+)  (intracellular)
   Genes: SS1G_06885 or SS1G_10547 or SS1G_12816

24. L-Leucine:2-oxoglutarate aminotransferase, EC 2.6.1.42, 2.6.1.6, 2.6.1.67
   4-methyl-2-oxopentanoate + L-glutamate <-> L-leucine zwitterion + 2-oxoglutarate  (intracellular)
   Genes: SS1G_06885 or SS1G_10547 or SS1G_12816

25. L-Valine:NAD+ oxidoreductase(deaminating), EC 1.4.1.23, 1.4.1.9
   H(+) + NADH(2-) + NH4(+) + 3-methyl-2-oxobutanoate <-> L-valine zwitterion + H2O + NAD(+)  (intracellular)
   Genes: SS1G_06885 or SS1G_10547 or SS1G_12816

26. 3-Methylcrotonoyl-CoA:carbon-dioxide ligase (ADP-forming), EC 6.4.1.4
   H(+) + ADP + phosphate + 3-methylglutaconyl-CoA <-> ATP + 3-methylbut-2-enoyl-CoA + bicarbonate  (intracellular)
   Genes: SS1G_11418

27. 3-Hydroxyisopentyl-CoA hydro-lyase, EC 4.2.1.17
   H2O + 3-methylbut-2-enoyl-CoA <-> 3-hydroxyisovaleryl-CoA  (intracellular)
   Genes: SS1G_00237

28. 3-methylbutanoyl-CoA:(acceptor) 2,3-oxidoreductase, EC 1.3.8.4, 1.3.8.7, 1.3.99.10, 1.3.99.3
   H(+) + isovaleryl-CoA + FAD <-> H(+) + FADH2 + 3-methylbut-2-enoyl-CoA  (intracellular)
   Genes: SS1G_01952 or SS1G_08821

29. (2S,3S)-3-Hydroxy-2-methylbutanoyl-CoA hydro-liase, EC 4.2.1.17
   H2O + 2-methylbut-2-enoyl-CoA <-> (2S,3S)-3-hydroxy-2-methylbutanoyl-CoA(4-)  (intracellular)
   Genes: SS1G_00237

30. (S)-3-Hydroxyisobutyryl-CoA hydro-lyase, EC 4.2.1.17
   H2O + methacrylyl-CoA <-> (S)-3-hydroxyisobutyryl-CoA  (intracellular)
   Genes: SS1G_00237

31. (S)-3-Hydroxyisobutyryl-CoA hydrolase, EC 3.1.2.4
   H2O + (S)-3-hydroxyisobutyryl-CoA <-> H(+) + CoA + 3-hydroxy-2-isobutyrate  (intracellular)
   Genes: SS1G_03253

32. 2-methylpropanoyl-CoA:(acceptor) 2,3-oxidoreductase, EC 1.3.8.1, 1.3.8.7, 1.3.99.-, 1.3.99.12
   AH2 + methacrylyl-CoA <-> isobutyryl-CoA + an oxidized electron acceptor  (intracellular)
   Genes: SS1G_01952 or SS1G_08821

33. (S)-2-methylbutanoyl-CoA:acceptor 2,3-oxidoreductase, EC 1.3.8.1, 1.3.8.7, 1.3.99.12, 1.3.99.2, 1.3.99.3
   AH2 + 2-methylbut-2-enoyl-CoA <-> 2-methylbutanoyl-CoA + an oxidized electron acceptor  (intracellular)
   Genes: SS1G_01952 or SS1G_08821